FAD biosynthesis in Natrarchaeobius halalkaliphilus

Class: Cofactor biosynthesis. Proteins placed by automatic annotation (unreviewed entries).

Sub-pathway: FAD from FMN
Step 1 of 1: FAD synthase (EC 2.7.7.2). Genes: ribL (EA462_08230, A0A3N6LRZ6)
  FMN + ATP + H(+) = FAD + diphosphate [RHEA:17237]
